MapMan bin: Amino acid metabolism > degradation > branched-chain amino acid > BCAT branched-chain aminotransferase
Species: Ostreococcus lucimarinus
Database: MapMan bin assignment (Mercator4 X4, Ensembl Plants 39)
Identifier: 4.2.7.1
Parent bin: Amino acid metabolism > degradation > branched-chain amino acid

Genes assigned to this bin (2):
- OSTLU_31397 (hypothetical protein)
- OSTLU_33086 (hypothetical protein)
